L-glutamate biosynthesis via GLT pathway in Parasitella parasitica

Class: Amino-acid biosynthesis. Proteins placed by automatic annotation (unreviewed entries).

Sub-pathway: L-glutamate from 2-oxoglutarate and L-glutamine (NAD(+) route)
Step 1 of 1: glutamate synthase (NADH) (EC 1.4.1.14). Genes: PARPA_06220.1 scaffold 21360 (A0A0B7N1V5), PARPA_12086.1 scaffold 44939 (A0A0B7NGW4)
  2 L-glutamate + NAD(+) = L-glutamine + 2-oxoglutarate + NADH + H(+) [RHEA:13753]
